Organism: Endobacterium cereale. Proteins placed by automatic annotation (unreviewed entries).

Member: 3-hydroxyisobutyrate dehydrogenase (EC 1.1.1.31). Genes: mmsB (GAO09_24845, A0A6A8AES0)
  3-hydroxy-2-methylpropanoate + NAD(+) = 2-methyl-3-oxopropanoate + NADH + H(+) [RHEA:17681]

Pathway: L-valine degradation (amino-acid degradation) in Endobacterium cereale.
